One subsystem of AGORA2 Proteus mirabilis AOUC 001, a genome-scale metabolic model of Proteus mirabilis AOUC 001, version 2.01: 22 reactions and 14 genes.
Reactions are grouped by the subsystem they have in other AGORA2 strains.

1. oxidoreductase, EC 1.14.13.-
   2-Octaprenyl-3-methyl-6-methoxy-1,4-benzoquinone + NADPH + O2 → H2O + NADP+ + 2-Octaprenyl-3-methyl-5-hydroxy-6-methoxy-1,4-benzoquinone  (cytoplasm)
   Genes: Proteus_mirabilis_AOUC_001__.RAST.CDS.2804

2. 3-demethylubiquinone-9 3-o-methyltransferase, EC 2.1.1.64
   S-Adenosyl-L-methionine + 2-Octaprenyl-3-methyl-5-hydroxy-6-methoxy-1,4-benzoquinone ⇌ S-Adenosyl-L-homocysteine + Ubiquinone-8  (cytoplasm)
   Genes: Proteus_mirabilis_AOUC_001__.RAST.CDS.1309

3. Chorismate pyruvate lyase, EC 4.1.3.40
   chorismate → 4-hydroxybenzoate + Pyruvate  (cytoplasm)
   Genes: Proteus_mirabilis_AOUC_001__.RAST.CDS.348

4. Hydroxybenzoate octaprenyltransferase, EC 2.5.1.39
   4-hydroxybenzoate + all-trans-Octaprenyl diphosphate → 3-Octaprenyl-4-hydroxybenzoate + Diphosphate  (cytoplasm)
   Genes: Proteus_mirabilis_AOUC_001__.RAST.CDS.349

5. Octaprenyl-hydroxybenzoate decarboxylase, EC 4.1.1.-
   3-Octaprenyl-4-hydroxybenzoate + H+ → 2-Octaprenylphenol + CO2  (cytoplasm)
   Genes: Proteus_mirabilis_AOUC_001__.RAST.CDS.3520 or Proteus_mirabilis_AOUC_001__.RAST.CDS.1250

6. R04987, EC 1.14.13.-
   2-Octaprenylphenol + H+ + NADPH + O2 → 2-Octaprenyl-6-hydroxyphenol + H2O + NADP+  (cytoplasm)
   Genes: Proteus_mirabilis_AOUC_001__.RAST.CDS.3527

7. 2-octaprenyl-6-hydroxyphenol methylase, EC 2.1.1.222, 2.1.1.64
   2-Octaprenyl-6-hydroxyphenol + S-Adenosyl-L-methionine → 2-Octaprenyl-6-methoxyphenol + S-Adenosyl-L-homocysteine + H+  (cytoplasm)
   Genes: Proteus_mirabilis_AOUC_001__.RAST.CDS.1309

8. 2-octaprenyl-6-methoxyphenol hydroxylase, EC 1.14.13.-
   2-Octaprenyl-6-methoxyphenol + O2 → 2-Octaprenyl-6-methoxy-1,4-benzoquinone + H2O  (cytoplasm)
   Genes: Proteus_mirabilis_AOUC_001__.RAST.CDS.944

9. 2-octaprenyl-6-methoxyphenol hydroxylase (anaerobic), EC 1.14.13.-
   2-Octaprenyl-6-methoxyphenol + 2 ATP + 3 H2O + NAD+ → 2-Octaprenyl-6-methoxy-1,4-benzoquinol + 2 ADP + 3 H+ + NADH + 2 phosphate  (cytoplasm)

10. 2-Octaprenyl-6-methoxy-benzoquinol methylase, EC 2.1.1.201
   2-Octaprenyl-6-methoxy-1,4-benzoquinol + S-Adenosyl-L-methionine → 2-Octaprenyl-3-methyl-6-methoxy- 1,4-benzoquinol + S-Adenosyl-L-homocysteine + H+  (cytoplasm)

11. 2-Octaprenyl-3-methyl-6-methoxy-1,4-benzoquinol hydroxylase (anaerobic), EC 1.14.13.-
   2-Octaprenyl-3-methyl-6-methoxy- 1,4-benzoquinol + 2 ATP + 3 H2O + NAD+ → 2-Octaprenyl-3-methyl-5-hydroxy-6-methoxy-1,4-benzoquinol + 2 ADP + 3 H+ + NADH + 2 phosphate  (cytoplasm)

12. 3-Dimethylubiquinonol 3-methyltransferase, EC 2.1.1.64
   2-Octaprenyl-3-methyl-5-hydroxy-6-methoxy-1,4-benzoquinol + S-Adenosyl-L-methionine → S-Adenosyl-L-homocysteine + H+ + Ubiquinol-8  (cytoplasm)

13. 2-Octaprenylphenol hydroxylase (anaerobic)
   2-Octaprenylphenol + 2 ATP + 3 H2O + NAD+ → 2-Octaprenyl-6-hydroxyphenol + 2 ADP + 3 H+ + NADH + 2 phosphate  (cytoplasm)

14. isochorismate synthase, EC 5.4.99.6
   chorismate ⇌ Isochorismate  (cytoplasm)
   Genes: Proteus_mirabilis_AOUC_001__.RAST.CDS.1295 or Proteus_mirabilis_AOUC_001__.RAST.CDS.1295

15. 2-succinyl-5-enolpyruvyl-6-hydroxy-3-cyclohexene-1-carboxylic-acid synthase, EC 2.2.1.9
   2-Oxoglutarate + H+ + Isochorismate → 2-Succinyl-5-enolpyruvyl-6-hydroxy-3-cyclohexene-1-carboxylate + CO2  (cytoplasm)
   Genes: Proteus_mirabilis_AOUC_001__.RAST.CDS.1296

16. 2-succinyl-6-hydroxy-2,4-cyclohexadiene-1-carboxylate synthase, EC 4.2.99.20
   2-Succinyl-5-enolpyruvyl-6-hydroxy-3-cyclohexene-1-carboxylate → 2-Succinyl-6-hydroxy-2,4-cyclohexadiene-1-carboxylate + Pyruvate  (cytoplasm)
   Genes: Proteus_mirabilis_AOUC_001__.RAST.CDS.1297

17. O-succinylbenzoate-CoA synthase, EC 4.2.1.-
   2-Succinyl-6-hydroxy-2,4-cyclohexadiene-1-carboxylate → H2O + o-Succinylbenzoate  (cytoplasm)
   Genes: Proteus_mirabilis_AOUC_001__.RAST.CDS.1299

18. o-succinylbenzoate-CoA ligase, EC 6.2.1.26
   ATP + CoA + o-Succinylbenzoate → AMP + Diphosphate + O-Succinylbenzoyl-CoA  (cytoplasm)
   Genes: Proteus_mirabilis_AOUC_001__.RAST.CDS.1300

19. 1,4-dihydroxy-2-naphthoyl-CoA synthase
   H+ + O-Succinylbenzoyl-CoA → 1,4-Dihydroxy-2-naphthoyl-CoA + H2O  (cytoplasm)
   Genes: Proteus_mirabilis_AOUC_001__.RAST.CDS.1298

20. naphthoate synthase, EC 4.1.3.36
   O-Succinylbenzoyl-CoA → CoA + 1,4-Dihydroxy-2-naphthoate  (cytoplasm)
   Genes: Proteus_mirabilis_AOUC_001__.RAST.CDS.1298

21. 1,4-dihydroxy-2-naphthoate octaprenyltransferase, EC 2.5.1.74
   1,4-Dihydroxy-2-naphthoate + H+ + all-trans-Octaprenyl diphosphate → 2-Demethylmenaquinol 8 + CO2 + Diphosphate  (cytoplasm)

22. S-adenosylmethione:2-demthylmenaquinole methyltransferase (menaquinone 8), EC 2.1.1.163
   2-Demethylmenaquinol 8 + S-Adenosyl-L-methionine → S-Adenosyl-L-homocysteine + H+ + Menaquinol 8  (cytoplasm)

Genes: Proteus_mirabilis_AOUC_001__.RAST.CDS.2804, Proteus_mirabilis_AOUC_001__.RAST.CDS.944, Proteus_mirabilis_AOUC_001__.RAST.CDS.348, Proteus_mirabilis_AOUC_001__.RAST.CDS.1298, Proteus_mirabilis_AOUC_001__.RAST.CDS.1309, Proteus_mirabilis_AOUC_001__.RAST.CDS.349, Proteus_mirabilis_AOUC_001__.RAST.CDS.1295, Proteus_mirabilis_AOUC_001__.RAST.CDS.3527, Proteus_mirabilis_AOUC_001__.RAST.CDS.3520, Proteus_mirabilis_AOUC_001__.RAST.CDS.1250, Proteus_mirabilis_AOUC_001__.RAST.CDS.1296, Proteus_mirabilis_AOUC_001__.RAST.CDS.1297, Proteus_mirabilis_AOUC_001__.RAST.CDS.1300, Proteus_mirabilis_AOUC_001__.RAST.CDS.1299

Subsystem: Ubiquinone and other terpenoid-quinone biosynthesis